Organism: Gordonia lacunae. Proteins placed by automatic annotation (unreviewed entries).

Sub-pathway: L-ectoine from L-aspartate 4-semialdehyde
Step 1 of 3: diaminobutyrate--2-oxoglutarate transaminase (EC 2.6.1.76). Genes: CA982_19630 (A0A243Q698)
  L-2,4-diaminobutanoate + 2-oxoglutarate = L-aspartate 4-semialdehyde + L-glutamate [RHEA:11160]
Step 2 of 3: diaminobutyrate acetyltransferase (EC 2.3.1.178). Genes: ectA (CA982_19635, A0A243Q664)
  L-2,4-diaminobutanoate + acetyl-CoA = (2S)-4-acetamido-2-aminobutanoate + CoA + H(+) [RHEA:16901]
Step 3 of 3: ectoine synthase (EC 4.2.1.108). Genes: ectC (CA982_19625, A0A243Q647)
  (2S)-4-acetamido-2-aminobutanoate = L-ectoine + H2O [RHEA:17281]

Pathway: ectoine biosynthesis (amine and polyamine biosynthesis) in Gordonia lacunae.
